A KEGG organism pathway
Organism: Polaromonas sp. JS666 (Prokaryotes > Bacteria > Betaproteobacteria > Polaromonas)
Genes are placed on KEGG's reference pathway by orthology. The organism may not use every step.

Reactions:
- 2-Bromomaleylacetate => 2-Maleylacetate. 2-Bromomaleylacetate + NADH + H+ <=> 2-Maleylacetate + NAD+ + Bromide (R07781, EC 1.3.1.32). Catalysed by maleylacetate reductase: Bpro_2063.
- 5-Fluoromuconolactone => 2-Maleylacetate. 5-Fluoromuconolactone + H2O <=> 2-Maleylacetate + Hydrofluoric acid (R08120, EC 3.1.1.45). Catalysed by carboxymethylenebutenolidase: Bpro_2724, Bpro_0241, Bpro_1733.
- 3-Fluoro-cis,cis-muconate <=> 4-Fluoromuconolactone (R08116, EC 5.5.1.1). Catalysed by muconate cycloisomerase: Bpro_4404.
- 4-Fluoromuconolactone => 2-Maleylacetate. 4-Fluoromuconolactone + H2O <=> 2-Maleylacetate + Hydrofluoric acid (R08121, EC 3.1.1.45). Catalysed by carboxymethylenebutenolidase: Bpro_2724, Bpro_0241, Bpro_1733.

Name of this pathway: Fluorobenzoate degradation - Polaromonas sp. JS666
KEGG pathway pol00364
Class: Metabolism > Xenobiotics biodegradation and metabolism
